# Exopolysaccharide biosynthesis - Fervidicoccus fontis
KEGG pathway ffo00543
Organism: Fervidicoccus fontis (Prokaryotes > Archaea > Thermoproteota > Fervidicoccus)
The steps and any description are KEGG's general ones. This genome's genes are matched to them by orthology.
Class: Metabolism > Glycan biosynthesis and metabolism

Genes
FFONT_0416: glycosyltransferase [K02851; EC 2.7.8.33, 2.7.8.35]
FFONT_1043: glycosyltransferase, family 2 [K11936; EC 2.4.1.-]
FFONT_0629: glycosyltransferase, family 2 [K11936; EC 2.4.1.-]
